One subsystem of EMBL GEMs Clostridium tetani E88 Massachusetts substr E88, a genome-scale metabolic model of Clostridium tetani E88 Massachusetts substr E88: 44 reactions and 14 genes.
The model file names no subsystems; reactions are grouped by the subsystem or pathway that their identifiers have in BiGG, VMH, KEGG or MetaCyc, so a group may be only a fragment of its pathway.

1. Acetyl-CoA C-acetyltransferase, EC 2.3.1.9
   2 Acetyl-CoA ⇌ Acetoacetyl-CoA + CoA  (cytosol)
   Genes: CTC_RS01550 [WP_011098625_1]

2. 3-hydroxyacyl-CoA dehydrogenase (acetoacetyl-CoA), EC 1.1.1.35
   Acetoacetyl-CoA + H+ + NADH ⇌ (S)-3-Hydroxybutanoyl-CoA + NAD+  (cytosol)
   Genes: CTC_RS12450 [WP_011100550_1]

3. 3-hydroxyacyl-CoA dehydratase (3-hydroxybutanoyl-CoA), EC 4.2.1.55
   (S)-3-Hydroxybutanoyl-CoA ⇌ Crotonoyl-CoA + H2O  (cytosol)
   Genes: CTC_RS02425 [WP_011098777_1] or CTC_RS12470 [WP_011100554_1]

4. Acyl-CoA dehydrogenase (butanoyl-CoA), EC 1.3.99.3
   Butanoyl-CoA + FAD ⇌ Crotonoyl-CoA + FADH2  (cytosol)
   Genes: CTC_RS14510 [WP_011099608_1]

5. 3-hydroxyacyl-CoA dehydrogenase (acetoacetyl-CoA), EC 1.1.1.35
   (S)-3-Hydroxybutanoyl-CoA + NAD+ → Acetoacetyl-CoA + H+ + NADH  (cytosol)
   Genes: CTC_RS06725 [WP_035124868_1]

6. Acetyl-CoA C-acyltransferase (butanoyl-CoA) (r), EC 2.3.1.9
   Acetyl-CoA + Butanoyl-CoA ⇌ 3-Oxohexanoyl-CoA + CoA  (cytosol)
   Genes: CTC_RS01550 [WP_011098625_1]

7. 3-hydroxyacyl-CoA dehydrogenase (3-oxohexanoyl-CoA), EC 1.1.1.35
   3-Oxohexanoyl-CoA + H+ + NADH ⇌ (S)-3-Hydroxyhexanoyl-CoA + NAD+  (cytosol)
   Genes: CTC_RS12450 [WP_011100550_1]

8. 3-hydroxyacyl-CoA dehydratase (3-hydroxyhexanoyl-CoA), EC 4.2.1.74
   (S)-3-Hydroxyhexanoyl-CoA ⇌ H2O + Trans-Hex-2-enoyl-CoA  (cytosol)
   Genes: CTC_RS02425 [WP_011098777_1] or CTC_RS12470 [WP_011100554_1]

9. Acyl-CoA dehydrogenase (hexanoyl-CoA), EC 1.3.99.3
   FAD + Hexanoyl-CoA (n-C6:0CoA) ⇌ FADH2 + Trans-Hex-2-enoyl-CoA  (cytosol)
   Genes: CTC_RS14510 [WP_011099608_1]

10. 3-hydroxyacyl-CoA dehydrogenase (3-oxohexanoyl-CoA), EC 1.1.1.35
   (S)-3-Hydroxyhexanoyl-CoA + NAD+ → 3-Oxohexanoyl-CoA + H+ + NADH  (cytosol)
   Genes: CTC_RS06725 [WP_035124868_1]

11. Acetyl-CoA C-acyltransferase (octanoyl-CoA) (r), EC 2.3.1.9
   Acetyl-CoA + Octanoyl-CoA (n-C8:0CoA) ⇌ 3-Oxodecanoyl-CoA + CoA  (cytosol)

12. 3-hydroxyacyl-CoA dehydrogenase (3-oxodecanoyl-CoA), EC 1.1.1.35
   3-Oxodecanoyl-CoA + H+ + NADH ⇌ (S)-3-Hydroxydecanoyl-CoA + NAD+  (cytosol)
   Genes: CTC_RS12450 [WP_011100550_1]

13. 3-hydroxyacyl-CoA dehydratase (3-hydroxydecanoyl-CoA), EC 4.2.1.74
   (S)-3-Hydroxydecanoyl-CoA ⇌ Trans-Dec-2-enoyl-CoA + H2O  (cytosol)
   Genes: CTC_RS02425 [WP_011098777_1] or CTC_RS12470 [WP_011100554_1]

14. Acyl-CoA dehydrogenase (decanoyl-CoA), EC 1.3.99.3
   Decanoyl-CoA (n-C10:0CoA) + FAD ⇌ Trans-Dec-2-enoyl-CoA + FADH2  (cytosol)
   Genes: CTC_RS14510 [WP_011099608_1]

15. 3-hydroxyacyl-CoA dehydrogenase (3-oxodecanoyl-CoA), EC 1.1.1.35
   (S)-3-Hydroxydecanoyl-CoA + NAD+ → 3-Oxodecanoyl-CoA + H+ + NADH  (cytosol)
   Genes: CTC_RS06725 [WP_035124868_1]

16. Acetyl-CoA carboxylase, EC 6.4.1.2
   Acetyl-CoA + ATP + Bicarbonate → ADP + H+ + Malonyl-CoA + Phosphate  (cytosol)
   Genes: accB [WP_011098456_1] and CTC_RS00530 [WP_011098458_1] and CTC_RS00535 [WP_011098459_1]

17. Malonyl-CoA-ACP transacylase, EC 2.3.1.86
   Acyl carrier protein + Malonyl-CoA ⇌ CoA + Malonyl-[acyl-carrier protein]  (cytosol)
   Genes: fabD [WP_011098453_1] and acpP [WP_023438128_1]

18. Beta-ketoacyl-ACP synthase, EC 2.3.1.86
   Acetyl-ACP + H+ + Malonyl-[acyl-carrier protein] → Acyl carrier protein + Acetoacetyl-ACP + CO2  (cytosol)
   Genes: CTC_RS04290 [WP_011099118_1] or WP_035110719.1

19. Acetyl-CoA ACP transacylase, EC 2.3.1.86
   Acyl carrier protein + Acetyl-CoA ⇌ Acetyl-ACP + CoA  (cytosol)
   Genes: CTC_RS04290 [WP_011099118_1] or (CTC_RS00490 [WP_011098451_1] and acpP [WP_023438128_1])

20. Beta-ketoacyl-ACP synthase (2), EC 2.3.1.180
   Acetyl-CoA + H+ + Malonyl-[acyl-carrier protein] → Acetoacetyl-ACP + CO2 + CoA  (cytosol)
   Genes: CTC_RS00490 [WP_011098451_1] or CTC_RS04290 [WP_011099118_1]

21. Malonyl-ACP decarboxylase, EC 4.1.1.87
   H+ + Malonyl-[acyl-carrier protein] → Acetyl-ACP + CO2  (cytosol)
   Genes: CTC_RS04290 [WP_011099118_1]

22. Acyl-CoA dehydrogenase (octanoyl-CoA), EC 1.3.99.3
   FAD + Octanoyl-CoA (n-C8:0CoA) ⇌ FADH2 + Trans-Oct-2-enoyl-CoA  (cytosol)
   Genes: CTC_RS14510 [WP_011099608_1]

23. 3-hydroxyacyl-CoA dehydratase (3-hydroxyoctanoyl-CoA), EC 4.2.1.74
   (S)-3-Hydroxyoctanoyl-CoA ⇌ H2O + Trans-Oct-2-enoyl-CoA  (cytosol)
   Genes: CTC_RS02425 [WP_011098777_1] or CTC_RS12470 [WP_011100554_1]

24. Acyl-CoA dehydrogenase (dodecanoyl-CoA), EC 1.3.99.3
   Dodecanoyl-CoA (n-C12:0CoA) + FAD → Trans-Dodec-2-enoyl-CoA + FADH2  (cytosol)
   Genes: CTC_RS14510 [WP_011099608_1]

25. 3-hydroxyacyl-CoA dehydratase (3-hydroxydodecanoyl-CoA), EC 4.2.1.74
   (S)-3-Hydroxydodecanoyl-CoA ⇌ Trans-Dodec-2-enoyl-CoA + H2O  (cytosol)
   Genes: CTC_RS02425 [WP_011098777_1] or CTC_RS12470 [WP_011100554_1]

26. Acyl-CoA dehydrogenase (tetradecanoyl-CoA), EC 1.3.99.3
   FAD + Tetradecanoyl-CoA (n-C14:0CoA) ⇌ FADH2 + Trans-Tetradec-2-enoyl-CoA  (cytosol)
   Genes: CTC_RS14510 [WP_011099608_1]

27. 3-cis-2-trans-enoyl-CoA isomerase, EC 5.3.3.8
   Tetradecenoyl-CoA (n-C14:1CoA) ⇌ Trans-Tetradec-2-enoyl-CoA  (cytosol)
   Genes: CTC_RS02425 [WP_011098777_1] or CTC_RS12470 [WP_011100554_1] or CTC_RS06725 [WP_035124868_1]

28. 3-hydroxyacyl-CoA dehydratase (3-hydroxytetradecanoyl-CoA), EC 4.2.1.74
   (S)-3-Hydroxytetradecanoyl-CoA ⇌ H2O + Trans-Tetradec-2-enoyl-CoA  (cytosol)
   Genes: CTC_RS02425 [WP_011098777_1] or CTC_RS12470 [WP_011100554_1]

29. Acyl-CoA dehydrogenase (hexadecanoyl-CoA), EC 1.3.99.3
   FAD + Palmitoyl-CoA (n-C16:0CoA) ⇌ FADH2 + Trans-Hexadec-2-enoyl-CoA  (cytosol)
   Genes: CTC_RS14510 [WP_011099608_1]

30. 3-cis-2-trans-enoyl-CoA isomerase, EC 5.3.3.8
   Hexadecenoyl-CoA (n-C16:1CoA) ⇌ Trans-Hexadec-2-enoyl-CoA  (cytosol)
   Genes: CTC_RS02425 [WP_011098777_1] or CTC_RS12470 [WP_011100554_1] or CTC_RS06725 [WP_035124868_1]

31. 3-hydroxyacyl-CoA dehydratase (3-hydroxyhexadecanoyl-CoA), EC 4.2.1.74
   (S)-3-Hydroxyhexadecanoyl-CoA ⇌ H2O + Trans-Hexadec-2-enoyl-CoA  (cytosol)
   Genes: CTC_RS02425 [WP_011098777_1] or CTC_RS12470 [WP_011100554_1]

32. Acyl-CoA dehydrogenase (octadecanoyl-CoA)
   FAD + Stearoyl-CoA (n-C18:0CoA) ⇌ FADH2 + Trans-Octadec-2-enoyl-CoA  (cytosol)
   Genes: CTC_RS14510 [WP_011099608_1]

33. 3-cis-2-trans-enoyl-CoA isomerase, EC 5.3.3.8
   Octadecenoyl-CoA (n-C18:1CoA) ⇌ Trans-Octadec-2-enoyl-CoA  (cytosol)
   Genes: CTC_RS02425 [WP_011098777_1] or CTC_RS12470 [WP_011100554_1] or CTC_RS06725 [WP_035124868_1]

34. 3-hydroxyacyl-CoA dehydratase (3-hydroxyoctadecanoyl-CoA), EC 4.2.1.134
   (S)-3-Hydroxyoctadecanoyl-CoA ⇌ H2O + Trans-Octadec-2-enoyl-CoA  (cytosol)
   Genes: CTC_RS02425 [WP_011098777_1] or CTC_RS12470 [WP_011100554_1]

35. 3-hydroxyacyl-CoA dehydrogenase (3-oxooctanoyl-CoA), EC 1.1.1.35
   3-Oxooctanoyl-CoA + H+ + NADH ⇌ (S)-3-Hydroxyoctanoyl-CoA + NAD+  (cytosol)
   Genes: CTC_RS12450 [WP_011100550_1]

36. 3-hydroxyacyl-CoA dehydrogenase (3-oxooctanoyl-CoA), EC 1.1.1.35
   (S)-3-Hydroxyoctanoyl-CoA + NAD+ → 3-Oxooctanoyl-CoA + H+ + NADH  (cytosol)
   Genes: CTC_RS06725 [WP_035124868_1]

37. 3-hydroxyacyl-CoA dehydrogenase (3-oxododecanoyl-CoA), EC 1.1.1.35
   3-Oxododecanoyl-CoA + H+ + NADH ⇌ (S)-3-Hydroxydodecanoyl-CoA + NAD+  (cytosol)
   Genes: CTC_RS12450 [WP_011100550_1]

38. 3-hydroxyacyl-CoA dehydrogenase (3-oxododecanoyl-CoA), EC 1.1.1.35
   (S)-3-Hydroxydodecanoyl-CoA + NAD+ → 3-Oxododecanoyl-CoA + H+ + NADH  (cytosol)
   Genes: CTC_RS06725 [WP_035124868_1]

39. 3-hydroxyacyl-CoA dehydrogenase (3-oxotetradecanoyl-CoA), EC 1.1.1.35
   3-Oxotetradecanoyl-CoA + H+ + NADH ⇌ (S)-3-Hydroxytetradecanoyl-CoA + NAD+  (cytosol)
   Genes: CTC_RS12450 [WP_011100550_1]

40. 3-hydroxyacyl-CoA dehydrogenase (3-oxotetradecanoyl-CoA), EC 1.1.1.35
   (S)-3-Hydroxytetradecanoyl-CoA + NAD+ → 3-Oxotetradecanoyl-CoA + H+ + NADH  (cytosol)
   Genes: CTC_RS06725 [WP_035124868_1]

41. 3-hydroxyacyl-CoA dehydrogenase (3-oxohexadecanoyl-CoA), EC 1.1.1.35
   3-Oxohexadecanoyl-CoA + H+ + NADH ⇌ (S)-3-Hydroxyhexadecanoyl-CoA + NAD+  (cytosol)
   Genes: CTC_RS12450 [WP_011100550_1]

42. 3-hydroxyacyl-CoA dehydrogenase (3-oxohexadecanoyl-CoA), EC 1.1.1.35
   (S)-3-Hydroxyhexadecanoyl-CoA + NAD+ → 3-Oxohexadecanoyl-CoA + H+ + NADH  (cytosol)
   Genes: CTC_RS06725 [WP_035124868_1]

43. 3-hydroxyacyl-CoA dehydrogenase (3-oxooctadecanoyl-CoA), peroxisomal, EC 1.1.1.35
   3-Oxooctadecanoyl-CoA + H+ + NADH ⇌ (S)-3-Hydroxyoctadecanoyl-CoA + NAD+  (cytosol)
   Genes: CTC_RS12450 [WP_011100550_1]

44. 3-hydroxyacyl-CoA dehydrogenase (3-oxooctadecanoyl-CoA), EC 1.1.1.35
   (S)-3-Hydroxyoctadecanoyl-CoA + NAD+ → 3-Oxooctadecanoyl-CoA + H+ + NADH  (cytosol)
   Genes: CTC_RS06725 [WP_035124868_1]

Subsystem: Membrane Lipid Metabolism